GDP-alpha-D-mannose biosynthesis in Sulfuricaulis limicola

Class: Nucleotide-sugar biosynthesis. Proteins placed by automatic annotation (unreviewed entries).

Sub-pathway: GDP-alpha-D-mannose from alpha-D-mannose 1-phosphate (GTP route)
Step 1 of 1: mannose-1-phosphate guanylyltransferase (EC 2.7.7.13). Genes: SCL_1195 (A0A1B4XFC3)
  alpha-D-mannose 1-phosphate + GTP + H(+) = GDP-alpha-D-mannose + diphosphate [RHEA:15229]
